Organism: Aethionema arabicum
Source: PlantRegMap
Method: promoter scan with the factor's binding motif, no further support

Genes with the motif in their promoter (721):
AA101G00008, AA102G00071, AA102G00083, AA102G00104, AA102G00117, AA102G00184, AA102G00205, AA102G00237, AA102G00252, AA102G00282, AA102G00283, AA102G00331, AA105G00007, AA105G00011, AA105G00023, AA105G00024, AA107G00008, AA108G00010, AA10G00067, AA10G00073, AA10G00083, AA10G00167, AA10G00168, AA10G00178, AA10G00291,
AA10G00297, AA10G00319, AA10G00358, AA10G00370, AA10G00423, AA10G00427, AA10G00438, AA10G00439, AA10G00449, AA111G00006, AA116G00013, AA118G00070, AA119G00001, AA119G00020, AA11G00128, AA11G00129, AA11G00130, AA11G00131, AA11G00134, AA11G00135, AA11G00136, AA11G00137, AA1225G00001, AA123G00004, AA123G00006,
AA123G00021, AA123G00024, AA123G00078, AA123G00091, AA123G00101, AA123G00128, AA123G00132, AA1241G00001, AA129G00011, AA12G00078, AA12G00138, AA12G00168, AA12G00171, AA12G00177, AA12G00215, AA133G00008, AA13G00009, AA13G00024, AA13G00028, AA13G00038, AA13G00039, AA13G00114, AA13G00124, AA140G00003, AA140G00015,
AA14G00018, AA14G00039, AA15G00092, AA15G00104, AA15G00112, AA15G00138, AA15G00278, AA163G00003, AA164G00006, AA168G00002, AA168G00003, AA168G00007, AA168G00034, AA169G00003, AA16G00017, AA16G00033, AA16G00042, AA16G00043, AA16G00049, AA16G00072, AA16G00076, AA16G00085, AA16G00103, AA16G00107, AA17G00021,
AA17G00027, AA17G00044, AA17G00055, AA17G00056, AA17G00086, AA17G00088, AA17G00091, AA17G00098, AA18G00053, AA18G00081, AA18G00091, AA18G00096, AA18G00140, AA18G00227, AA198G00005, AA198G00006, AA19G00012, AA19G00014, AA19G00038, AA19G00043, AA19G00084, AA19G00124, AA19G00129, AA19G00167, AA19G00180,
AA19G00202, AA19G00261, AA19G00282, AA19G00290, AA19G00307, AA19G00315, AA19G00317, AA19G00330, AA19G00331, AA19G00340, AA19G00350, AA19G00363, AA1G00027, AA1G00029, AA1G00053, AA1G00059, AA1G00067, AA1G00068, AA1G00090, AA1G00172, AA1G00173, AA1G00179, AA1G00183, AA203G00003, AA204G00004,
AA204G00012, AA207G00004, AA20G00014, AA20G00043, AA20G00085, AA20G00096, AA2134G00001, AA219G00006, AA21G00053, AA21G00066, AA21G00074, AA21G00085, AA21G00115, AA21G00189, AA21G00273, AA21G00317, AA21G00342, AA21G00352, AA21G00355, AA21G00356, AA21G00358, AA21G00362, AA21G00414, AA21G00451, AA21G00466,
AA21G00468, AA21G00481, AA21G00484, AA21G00534, AA21G00536, AA21G00553, AA21G00561, AA21G00562, AA21G00563, AA22G00037, AA23G00010, AA23G00063, AA24G00045, AA25G00035, AA25G00055, AA25G00142, AA25G00151, AA262G00003, AA26G00047, AA26G00068, AA26G00181, AA26G00227, AA26G00238, AA26G00266, AA26G00283,
AA26G00334, AA26G00350, AA26G00352, AA26G00456, AA26G00461, AA26G00603, AA26G00674, AA26G00685, AA26G00774, AA26G00775, AA26G00815, AA26G00816, AA27G00002, AA27G00024, AA27G00035, AA27G00063, AA27G00201, AA288G00003, AA28G00032, AA295G00001, AA29G00047, AA29G00119, AA29G00164, AA29G00165, AA29G00192,
AA29G00193, AA29G00209, AA29G00227, AA29G00243, AA29G00249, AA29G00268, AA29G00280, AA29G00298, AA2G00040, AA2G00094, AA2G00108, AA2G00223, AA305G00006, AA306G00003, AA30G00018, AA30G00028, AA30G00048, AA30G00053, AA30G00111, AA30G00122, AA30G00140, AA30G00154, AA30G00192, AA30G00201, AA30G00203,
AA30G00221, AA30G00225, AA30G00247, AA30G00267, AA30G00297, AA3122G00001, AA31G00011, AA31G00032, AA31G00059, AA31G00072, AA31G00101, AA31G00152, AA31G00154, AA31G00215, AA31G00216, AA31G00218, AA31G00223, AA31G00295, AA31G00315, AA31G00320, AA31G00325, AA31G00326, AA31G00356, AA31G00392, AA31G00448,
AA31G00462, AA31G00463, AA31G00468, AA31G00480, AA31G00598, AA31G00602, AA31G00607, AA31G00629, AA31G00669, AA31G00682, AA31G00688, AA31G00700, AA31G00730, AA31G00735, AA31G00738, AA31G00788, AA31G00807, AA31G00808, AA31G00834, AA31G00845, AA31G00868, AA31G00881, AA323G00003, AA324G00003, AA324G00004,
AA329G00003, AA32G00004, AA32G00008, AA32G00021, AA32G00078, AA32G00117, AA32G00168, AA32G00179, AA32G00180, AA32G00197, AA32G00206, AA32G00252, AA32G00253, AA32G00293, AA32G00313, AA32G00322, AA32G00323, AA32G00409, AA32G00472, AA32G00473, AA32G00535, AA32G00543, AA32G00544, AA32G00601, AA32G00651,
AA32G00725, AA32G00841, AA32G00901, AA32G00902, AA32G00958, AA32G00973, AA32G00997, AA32G00998, AA32G01064, AA32G01168, AA32G01208, AA32G01209, AA32G01231, AA337G00002, AA33G00104, AA33G00109, AA33G00180, AA33G00205, AA33G00208, AA33G00216, AA33G00240, AA33G00348, AA343G00007, AA347G00001, AA34G00020,
AA35G00068, AA366G00002, AA36G00002, AA36G00050, AA371G00007, AA37G00052, AA37G00174, AA386G00001, AA386G00002, AA38G00025, AA38G00041, AA38G00054, AA38G00061, AA38G00068, AA38G00091, AA399G00006, AA39G00034, AA39G00043, AA39G00044, AA39G00078, AA39G00092, AA39G00115, AA39G00131, AA39G00162, AA39G00215,
AA39G00253, AA39G00254, AA39G00261, AA39G00317, AA39G00382, AA39G00460, AA39G00503, AA39G00517, AA39G00555, AA39G00599, AA39G00603, AA39G00671, AA39G00677, AA39G00693, AA39G00703, AA39G00724, AA39G00731, AA39G00749, AA39G00772, AA39G00783, AA39G00788, AA3G00027, AA3G00029, AA3G00042, AA3G00044,
AA3G00047, AA3G00059, AA3G00077, AA3G00131, AA3G00154, AA3G00179, AA3G00209, AA3G00327, AA40G00074, AA40G00208, AA40G00211, AA40G00232, AA40G00233, AA40G00246, AA40G00262, AA40G00277, AA40G00278, AA40G00282, AA40G00293, AA40G00306, AA40G00321, AA40G00357, AA40G00362, AA40G00390, AA40G00391,
AA40G00394, AA40G00397, AA40G00403, AA40G00404, AA40G00421, AA40G00463, AA40G00496, AA40G00511, AA40G00565, AA40G00640, AA41G00039, AA42G00009, AA42G00036, AA43G00001, AA43G00022, AA43G00024, AA43G00039, AA43G00083, AA43G00093, AA44G00016, AA44G00046, AA44G00052, AA44G00056, AA44G00065, AA44G00142,
AA44G00165, AA44G00214, AA44G00291, AA44G00293, AA44G00342, AA44G00345, AA44G00391, AA44G00392, AA44G00471, AA44G00502, AA44G00505, AA44G00528, AA44G00544, AA44G00622, AA44G00660, AA44G00688, AA453G00001, AA46G00030, AA46G00046, AA46G00107, AA46G00117, AA46G00172, AA46G00174, AA46G00182, AA46G00219,
AA48G00044, AA496G00005, AA49G00010, AA4G00005, AA4G00080, AA4G00157, AA4G00161, AA4G00189, AA4G00282, AA4G00291, AA4G00312, AA4G00321, AA4G00335, AA507G00001, AA51G00034, AA53G00217, AA53G00224, AA53G00242, AA53G00247, AA53G00311, AA53G00315, AA53G00316, AA53G00329, AA53G00336, AA53G00390,
AA53G00397, AA53G00443, AA53G00467, AA53G00507, AA53G00523, AA53G00616, AA53G00670, AA53G00671, AA53G00694, AA53G00747, AA53G00757, AA53G00764, AA53G00819, AA53G00824, AA53G00901, AA53G00905, AA53G00912, AA53G00922, AA53G01004, AA53G01019, AA53G01030, AA53G01047, AA53G01110, AA53G01173, AA53G01201,
AA53G01206, AA53G01239, AA53G01246, AA53G01252, AA53G01264, AA53G01265, AA53G01330, AA53G01368, AA53G01376, AA53G01423, AA54G00063, AA54G00065, AA54G00086, AA54G00098, AA54G00199, AA54G00220, AA54G00240, AA54G00257, AA54G00328, AA54G00338, AA54G00363, AA54G00402, AA54G00425, AA54G00426, AA54G00431,
AA55G00053, AA55G00061, AA55G00064, AA55G00068, AA56G00066, AA57G00025, AA57G00026, AA57G00044, AA57G00157, AA57G00169, AA57G00200, AA57G00206, AA57G00214, AA57G00308, AA57G00323, AA57G00335, AA57G00336, AA57G00337, AA57G00342, AA57G00354, AA57G00429, AA57G00430, AA57G00500, AA5G00050, AA5G00132,
AA5G00165, AA5G00206, AA5G00230, AA5G00276, AA5G00278, AA60G00055, AA60G00056, AA60G00098, AA60G00130, AA60G00165, AA60G00166, AA60G00190, AA60G00238, AA60G00251, AA60G00254, AA616G00001, AA61G00045, AA61G00047, AA61G00083, AA61G00095, AA61G00144, AA61G00173, AA61G00206, AA61G00240, AA61G00366,
AA61G00385, AA61G00391, AA61G00429, AA61G00444, AA61G00446, AA61G00457, AA61G00461, AA61G00475, AA61G00476, AA61G00565, AA61G00630, AA61G00641, AA61G00662, AA62G00012, AA63G00003, AA64G00015, AA65G00053, AA65G00057, AA65G00093, AA65G00193, AA65G00215, AA65G00253, AA65G00260, AA65G00292, AA65G00295,
AA65G00298, AA65G00346, AA65G00370, AA67G00006, AA68G00025, AA69G00033, AA69G00043, AA6G00023, AA6G00075, AA6G00182, AA6G00210, AA6G00255, AA6G00269, AA6G00342, AA74G00015, AA74G00016, AA74G00026, AA75G00005, AA75G00006, AA77G00032, AA784G00001, AA78G00001, AA78G00043, AA7G00043, AA7G00052,
AA7G00061, AA7G00075, AA7G00097, AA7G00148, AA80G00004, AA80G00011, AA816G00001, AA81G00021, AA81G00022, AA87G00037, AA87G00087, AA87G00100, AA87G00131, AA87G00199, AA87G00221, AA87G00326, AA88G00014, AA88G00015, AA89G00017, AA89G00018, AA89G00029, AA89G00042, AA89G00044, AA8G00029, AA8G00058,
AA8G00063, AA8G00069, AA8G00070, AA8G00081, AA8G00092, AA8G00108, AA8G00111, AA8G00115, AA8G00222, AA8G00224, AA8G00298, AA8G00318, AA8G00358, AA90G00019, AA90G00058, AA91G00003, AA93G00049, AA93G00064, AA93G00071, AA93G00072, AA93G00101, AA93G00121, AA93G00161, AA93G00191, AA93G00215,
AA93G00224, AA94G00013, AA95G00012, AA969G00001, AA96G00036, AA96G00071, AA96G00117, AA97G00007, AA97G00034, AA97G00038, AA97G00039, AA98G00005, AA99G00009, AA9G00011, AA9G00014, AA9G00022, AA9G00085, AA9G00096, AA9G00105, AA9G00152, AA9G00179

Regulon: AA210G00005 targets
